Pentose phosphate pathway - Sinomonas cyclohexanicum
KEGG pathway ccyc00030
Organism: Sinomonas cyclohexanicum (Prokaryotes > Bacteria > Actinomycetota > Sinomonas)
Projected from a reference pathway through KEGG orthologs, so not all of it need apply to this organism.
Class: Metabolism > Carbohydrate metabolism

[Pentose phosphate pathway (Pentose phosphate cycle) (module M00004, complete in this genome)]
Step 1: beta-D-Glucose 6-phosphate => D-Glucono-1,5-lactone 6-phosphate. beta-D-Glucose 6-phosphate + NADP+ <=> D-Glucono-1,5-lactone 6-phosphate + NADPH + H+ (R02736, EC 1.1.1.363, 1.1.1.49). Catalysed by glucose-6-phosphate 1-dehydrogenase: zwf_1 (SCMU_19870), zwf_2 (SCMU_23810), zwf_3 (SCMU_40740). Alternatively: beta-D-Glucose 6-phosphate + NAD+ <=> D-Glucono-1,5-lactone 6-phosphate + NADH + H+ (R10907, EC 1.1.1.363). Catalysed by glucose-6-phosphate 1-dehydrogenase: zwf_1, zwf_2, zwf_3.
Step 2: D-Glucono-1,5-lactone 6-phosphate => 6-Phospho-D-gluconate. D-Glucono-1,5-lactone 6-phosphate + H2O <=> 6-Phospho-D-gluconate (R02035, EC 3.1.1.31). Catalysed by 6-phosphogluconolactonase: pgl (SCMU_19850); 6-phosphogluconolactonase: SCMU_32010.
Step 3: 6-Phospho-D-gluconate => D-Ribulose 5-phosphate. 6-Phospho-D-gluconate + NADP+ <=> D-Ribulose 5-phosphate + CO2 + NADPH + H+ (R01528, EC 1.1.1.44). Catalysed by 6-phosphogluconate dehydrogenase: gnd (SCMU_00030), SCMU_23490, gnD (SCMU_40620). Alternatively: 6-Phospho-D-gluconate + NAD+ <=> D-Ribulose 5-phosphate + CO2 + NADH + H+ (R10221, EC 1.1.1.343). Catalysed by 6-phosphogluconate dehydrogenase: gnd, SCMU_23490, gnD.
Step 4: D-Ribulose 5-phosphate <=> D-Xylulose 5-phosphate (R01529, EC 5.1.3.1). Catalysed by ribulose-phosphate 3-epimerase: rpe_1 (SCMU_19000), rpe_2 (SCMU_40650).
Step 5: From the product of step 3: D-Ribulose 5-phosphate <=> D-Ribose 5-phosphate. D-Ribose 5-phosphate <=> D-Ribulose 5-phosphate (R01056, EC 5.3.1.6). Catalysed by ribose 5-phosphate isomerase B: SCMU_23240, SCMU_34590, derI1_1 (SCMU_35430), derI1_2 (SCMU_39250), SCMU_40640.
Step 6: D-Ribose 5-phosphate + D-Xylulose 5-phosphate <=> Sedoheptulose 7-phosphate + D-Glyceraldehyde 3-phosphate. Sedoheptulose 7-phosphate + D-Glyceraldehyde 3-phosphate <=> D-Ribose 5-phosphate + D-Xylulose 5-phosphate (R01641, EC 2.2.1.1). Catalysed by transketolase: tktA_1 (SCMU_19900), SCMU_35370, y4mO (SCMU_35380), SCMU_39290, tktA_2 (SCMU_40670).
Step 7: Sedoheptulose 7-phosphate + D-Glyceraldehyde 3-phosphate <=> D-Erythrose 4-phosphate + D-Fructose 6-phosphate (R08575, EC 2.2.1.2). Catalysed by transaldolase: tal2_1 (SCMU_19890), tal2_2 (SCMU_39300), tal2_3 (SCMU_40660).
Step 8: D-Erythrose 4-phosphate + D-Xylulose 5-phosphate <=> D-Fructose 6-phosphate + D-Glyceraldehyde 3-phosphate. D-Fructose 6-phosphate + D-Glyceraldehyde 3-phosphate <=> D-Erythrose 4-phosphate + D-Xylulose 5-phosphate (R01067, EC 2.2.1.1). Catalysed by transketolase: tktA_1, SCMU_35370, y4mO, SCMU_39290, tktA_2.
Step 9: D-Fructose 6-phosphate <=> alpha-D-Glucose 6-phosphate. alpha-D-Glucose 6-phosphate <=> D-Fructose 6-phosphate (R13199, EC 5.3.1.9). Catalysed by glucose-6-phosphate isomerase: pgi (SCMU_19880).
Step 10: alpha-D-Glucose 6-phosphate <=> beta-D-Glucose 6-phosphate (R02739, EC 5.3.1.9). Catalysed by glucose-6-phosphate isomerase: pgi.

[Formaldehyde assimilation, ribulose monophosphate pathway (module M00345, complete in this genome)]
Step 1: D-Ribulose 5-phosphate + Formaldehyde <=> D-arabino-Hex-3-ulose 6-phosphate (R05338, EC 4.1.2.43). Catalysed by 3-hexulose-6-phosphate synthase: SCMU_00950, hxlA (SCMU_40760).
Step 2: D-arabino-Hex-3-ulose 6-phosphate <=> D-Fructose 6-phosphate (R05339, EC 5.3.1.27). Catalysed by 6-phospho-3-hexuloisomerase: hxlB (SCMU_00960), SCMU_40770.
Step 3: D-Fructose 6-phosphate => D-Fructose 1,6-bisphosphate. ATP + D-Fructose 6-phosphate <=> ADP + D-Fructose 1,6-bisphosphate (R00756, EC 2.7.1.11). Catalysed by ATP-dependent phosphofructokinase / diphosphate-dependent phosphofructokinase: pfkA_1 (SCMU_30410), pfkA_2 (SCMU_40610).
Step 4: D-Fructose 1,6-bisphosphate <=> D-Glyceraldehyde 3-phosphate. D-Fructose 1,6-bisphosphate <=> Glycerone phosphate + D-Glyceraldehyde 3-phosphate (R01068, EC 4.1.2.13). Catalysed by fructose-bisphosphate aldolase, class II: fba_1 (SCMU_04750), fba_2 (SCMU_40630).

[Further reactions]
  2-Dehydro-3-deoxy-6-phospho-D-gluconate <=> D-Glyceraldehyde 3-phosphate + Pyruvate (R05605, EC 4.1.2.14). Catalysed by 2-dehydro-3-deoxyphosphogluconate aldolase / (4S)-4-hydroxy-2-oxoglutarate aldolase: eda (SCMU_04270).
  D-Ribose 5-phosphate <=> 5-Phospho-alpha-D-ribose 1-diphosphate. ATP + D-Ribose 5-phosphate <=> AMP + 5-Phospho-alpha-D-ribose 1-diphosphate (R01049, EC 2.7.6.1). Catalysed by ribose-phosphate pyrophosphokinase: prs (SCMU_12920).
  2-Dehydro-3-deoxy-D-gluconate => 2-Dehydro-3-deoxy-6-phospho-D-gluconate. ATP + 2-Dehydro-3-deoxy-D-gluconate <=> ADP + 2-Dehydro-3-deoxy-6-phospho-D-gluconate (R01541, EC 2.7.1.45). Catalysed by 2-dehydro-3-deoxygluconokinase: SCMU_04280.
  D-Xylulose 5-phosphate => D-Glyceraldehyde 3-phosphate. D-Xylulose 5-phosphate + Orthophosphate <=> Acetyl phosphate + D-Glyceraldehyde 3-phosphate + H2O (R01621, EC 4.1.2.9). Catalysed by xylulose-5-phosphate/fructose-6-phosphate phosphoketolase: xfp (SCMU_27600).
  D-Fructose 6-phosphate <=> D-Fructose 1,6-bisphosphate. Diphosphate + D-Fructose 6-phosphate <=> Orthophosphate + D-Fructose 1,6-bisphosphate (R00764, EC 2.7.1.90). Catalysed by ATP-dependent phosphofructokinase / diphosphate-dependent phosphofructokinase: pfkA_1, pfkA_2.
  D-Fructose 1,6-bisphosphate => D-Fructose 6-phosphate. D-Fructose 1,6-bisphosphate + H2O <=> D-Fructose 6-phosphate + Orthophosphate (R00762, EC 3.1.3.11). Catalysed by fructose-1,6-bisphosphatase II: SCMU_12580.
  alpha-D-Glucose 6-phosphate <=> beta-D-Fructose 6-phosphate (R02740, EC 5.3.1.9). Catalysed by glucose-6-phosphate isomerase: pgi.
  D-Gluconic acid => 6-Phospho-D-gluconate. ATP + D-Gluconic acid <=> ADP + 6-Phospho-D-gluconate (R01737, EC 2.7.1.12). Catalysed by gluconokinase: SCMU_04400, aroK_2 (SCMU_40220).
  D-Ribose <=> D-Ribose 5-phosphate. ATP + D-Ribose <=> ADP + D-Ribose 5-phosphate (R01051, EC 2.7.1.15). Catalysed by ribokinase: rbsK (SCMU_39180).
  alpha-D-Ribose 1-phosphate <=> D-Ribose 5-phosphate (R01057, EC 5.4.2.2). Catalysed by phosphoglucomutase: SCMU_02890.
  2-Deoxy-D-ribose 5-phosphate <=> D-Glyceraldehyde 3-phosphate. 2-Deoxy-D-ribose 5-phosphate <=> D-Glyceraldehyde 3-phosphate + Acetaldehyde (R01066, EC 4.1.2.4). Catalysed by deoxyribose-phosphate aldolase: deoC (SCMU_13280).
  Deoxyribose <=> 2-Deoxy-D-ribose 5-phosphate. 2-Deoxy-D-ribose 5-phosphate + ADP <=> Deoxyribose + ATP (R02750, EC 2.7.1.15). Catalysed by ribokinase: rbsK.

[Modules complete in this genome]
  Glucuronate degradation, glucuronate => pyruvate + glyceraldehyde-3P (M00061)
  Formaldehyde assimilation, ribulose monophosphate pathway (M00345)
  Pentose phosphate pathway (Pentose phosphate cycle) (M00004)
  PRPP biosynthesis, ribose-5P => PRPP (M00005)
  Pentose phosphate pathway, oxidative phase, glucose-6P => ribulose-5P (M00006)
  Pentose phosphate pathway, non-oxidative phase, fructose-6P => ribose-5P (M00007)
